DNA replication in Polaribacter vadi

Class: Genetic information processing. Proteins placed by automatic annotation (unreviewed entries).

Other members. Genes: LPB3_14870 (A0A1B8TR23)
